A KEGG organism pathway
Organism: Dyadobacter chenhuakuii (Prokaryotes > Bacteria > Bacteroidota > Dyadobacter)
Derived from the reference map by orthology, which does not show that the pathway is active here.

Reactions
- Palmitoyl-CoA => Hexadecanoic acid. Palmitoyl-CoA + H2O <=> CoA + Hexadecanoic acid (R01274, EC 3.1.2.2, 3.1.2.-). Catalysed by acyl-CoA thioesterase I: NFI80_10565.
- Octadecanoyl-[acyl-carrier protein] => Oleoyl-[acyl-carrier protein]. Octadecanoyl-[acyl-carrier protein] + 2 Reduced ferredoxin + Oxygen + 2 H+ <=> Oleoyl-[acyl-carrier protein] + 2 Oxidized ferredoxin + 2 H2O (R03370, EC 1.14.19.2). Catalysed by acyl-[acyl-carrier protein] desaturase: NFI80_10665.
- Stearoyl-CoA => Oleoyl-CoA. Stearoyl-CoA + 2 Ferrocytochrome b5 + Oxygen + 2 H+ <=> Oleoyl-CoA + 2 Ferricytochrome b5 + 2 H2O (R02222, EC 1.14.19.1). Catalysed by stearoyl-CoA desaturase (Delta-9 desaturase): NFI80_05335.
- Palmitoyl-CoA => Palmitoleoyl-CoA. Palmitoyl-CoA + 2 Ferrocytochrome b5 + Oxygen + 2 H+ <=> Palmitoleoyl-CoA + 2 Ferricytochrome b5 + 2 H2O (R12173, EC 1.14.19.1). Catalysed by stearoyl-CoA desaturase (Delta-9 desaturase): NFI80_05335.

This pathway is Biosynthesis of unsaturated fatty acids - Dyadobacter chenhuakuii.
KEGG pathway dyc01040
Class: Metabolism > Lipid metabolism
